Pathway: Vancomycin resistance - Bacteroides cellulosilyticus
KEGG pathway bcel01502
Organism: Bacteroides cellulosilyticus (Prokaryotes > Bacteria > Bacteroidota > Bacteroides)
Genes are placed on KEGG's reference pathway by orthology. The organism may not use every step.
Class: Human Diseases > Drug resistance: antimicrobial

[Genes]
- ddpX (BcellWH2_03030): D-alanyl-D-alanine dipeptidase [K08641; EC 3.4.13.22]
- ddl (BcellWH2_02180): D-alanine--D-alanine ligase [K01921; EC 6.3.2.4]
- alr (BcellWH2_04037): Alanine racemase [K01798; EC 5.1.1.1, 6.3.2.10]
- murF (BcellWH2_02212): UDP-N-acetylmuramoyl-tripeptide--D-alanyl-D-alanine ligase [K01929; EC 6.3.2.10]
- mraY (BcellWH2_02379): Phospho-N-acetylmuramoyl-pentapeptide-transferase [K01000; EC 2.7.8.13]
- murG (BcellWH2_02382): UDP-N-acetylglucosamine--N-acetylmuramyl-(pentapeptide) pyrophosphoryl-undecaprenol N-acetylglucosamine transferase [K02563; EC 2.4.1.227]
